Regulon: MLOC_70659 targets
Species: Hordeum vulgare
Database: PlantRegMap
Method: promoter motif matches that lie in conserved elements or pass the FunTFBS conservation filter

Targets with a functional binding site (FunTFBS) (9):
MLOC_54515, MLOC_7168, MLOC_58298, MLOC_10498, MLOC_34457, MLOC_62327, MLOC_11303, MLOC_14048, MLOC_55583

Targets with a motif in a conserved element (22):
EPlHVUG00000010020, MLOC_10019, MLOC_11662, MLOC_13836, MLOC_13927, MLOC_14581, MLOC_17903, MLOC_18650, MLOC_21503, MLOC_26102, MLOC_37462, MLOC_41484, MLOC_45355, MLOC_51927, MLOC_5522, MLOC_57369, MLOC_5752, MLOC_64398, MLOC_66769, MLOC_70443, MLOC_70999, MLOC_82113
